L-threonine biosynthesis in Emergencia timonensis

Class: Amino-acid biosynthesis. Proteins placed by automatic annotation (unreviewed entries).

Sub-pathway: L-threonine from L-aspartate
Step 1 of 5: aspartate kinase (EC 2.7.2.4). Genes: DW099_16485 (A0A415DVX4)
  L-aspartate + ATP = 4-phospho-L-aspartate + ADP [RHEA:23776]
Step 3 of 5: homoserine dehydrogenase (EC 1.1.1.3). Genes: DW099_14165 (A0A415DYV7), DW099_06250 (A0A415E360), DW099_06770 (A0A415E395), DW099_02425 (A0A415E6U0), DW099_05005 (A0A415E7Y8)
  L-homoserine + NADP(+) = L-aspartate 4-semialdehyde + NADPH + H(+) [RHEA:15761]

Not placed at a step:
Member: homoserine O-acetyltransferase (EC 2.3.1.31). Genes: metAA (DW099_04225, A0A415E7R9)
  L-homoserine + acetyl-CoA = O-acetyl-L-homoserine + CoA [RHEA:13701]
